Complex: Predicted complex HNRNPK-RBMX-ZNF326
Organism: Homo sapiens
Complex Portal accession: CPX-25107

Components:
1. RBMX (RNA-binding motif protein, X chromosome, UniProt P38159)
2. HNRNPK (Heterogeneous nuclear ribonucleoprotein K, UniProt P61978)
3. ZNF326 (DBIRD complex subunit ZNF326, UniProt Q5BKZ1)

hu.MAP: huMAP3_07272.1
Evidence: machine learning method evidence used in automatic assertion (ECO:0008004)